2489010.4 (emmamglass/ProbioticsAndWomensHealth): Ubiquinone and other terpenoid-quinone biosynthesis
Organism: Klebsiella africana
34 reactions and 53 genes.
The model file names no subsystems; reactions are grouped by the subsystem or pathway that their identifiers have in BiGG, VMH, KEGG or MetaCyc, so a group may be only a fragment of its pathway.
The model names genes by KEGG entries, such as tar:TALC_00982. These are probably homologs, not this organism's own genes.

reaction | equation | compartment | EC | gene rule | PMID
R07501 | 2-Methyl-6-phytylquinol + S-Adenosyl-L-methionine → 2,3-Dimethyl-5-phytylquinol + S-Adenosyl-homocysteine + H+ | cytosol | 2.1.1.-, 2.1.1.295 | tar:TALC_00982 | -
R05614 | S-Adenosyl-L-methionine + 2-Octaprenyl-3-methyl-5-hydroxy-6-methoxy-1,4-benzoquinone ⇌ S-Adenosyl-homocysteine + Ubiquinone-8 + 3 H+ | cytosol | 2.1.1.64 | sphm:G432_17560 or kqv:B8P98_08580 or xac:XAC2377 or dcb:C3Y92_02470 | -
S-Adenosyl-L-Methionine:3-(All-Trans-Octaprenyl)Benzene-1,2-Diol 2-O-Methyltransferase | 2-Octaprenyl-6-hydroxyphenol + S-Adenosyl-L-methionine ⇌ 2-Octaprenyl-6-methoxyphenol + S-Adenosyl-homocysteine + H+ | cytosol | 2.1.1.222 | sphm:G432_17560 or kqv:B8P98_08580 or xac:XAC2377 or dcb:C3Y92_02470 | -
S-Adenosyl-L-Methionine:3-Polyprenylcatechol 1-O-Methyltransferase; | 3-Polyprenylcatechol + S-Adenosyl-L-methionine ⇌ 2-Polyprenyl-6-methoxyphenol + S-Adenosyl-homocysteine + H+ | cytosol | 2.1.1.-, 2.1.1.222 | sphm:G432_17560 or kqv:B8P98_08580 or xac:XAC2377 or dcb:C3Y92_02470 | -
R08781 | 2-Polyprenyl-3-methyl-5-hydroxy-6-methoxy-1,4-benzoquinone + S-Adenosyl-L-methionine ⇌ Q + S-Adenosyl-homocysteine | cytosol | 2.1.1.114, 2.1.1.64 | sphm:G432_17560 or kqv:B8P98_08580 or xac:XAC2377 or dcb:C3Y92_02470 | -
R08774 | 2-Polyprenyl-6-methoxy-1,4-benzoquinone + S-Adenosyl-L-methionine ⇌ 2-Polyprenyl-3-methyl-6-methoxy-1,4-benzoquinone + S-Adenosyl-homocysteine + H+ | cytosol | 2.1.1.201 | sap:Sulac_2345 or halg:HUG10_01015 or kpn:KPN_04329 | -
S-Adenosyl-L-Methione:Demethylmenaquinone Methyltransferase | 2dmmq7 + S-Adenosyl-L-methionine ⇌ mql7 + S-Adenosyl-homocysteine + H+ | cytosol | 2.1.1.163 | sap:Sulac_2345 or halg:HUG10_01015 or kpn:KPN_04329 | -
S-adenosyl-L-methione:demethylmenaquinol methyltransferase | Demethylmenaquinol + S-Adenosyl-L-methionine ⇌ Menaquinol + S-Adenosyl-homocysteine + H+ | cytosol | 2.1.1.163 | sap:Sulac_2345 or halg:HUG10_01015 or kpn:KPN_04329 | -
Nadh:Menaquinone Oxidoreductase | NADH + H+ + mql7 ⇌ NAD + Menaquinol | cytosol | 1.6.5.2 | dgi:Desgi_2643 or dat:HRM2_16600 or kqv:B8P98_24360 or kpn:KPN_04605 or del:DelCs14_3722 or kpu:KP1_2015 or meth:MBMB1_1731 or cvi:CV_0290 or bcz:BCE33L3128 or esj:SJ05684_b55300 or sals:SLNWT_0999 | -
R08775 | NADPH + O2 + 2-Polyprenyl-3-methyl-6-methoxy-1,4-benzoquinone ⇌ 2-Polyprenyl-3-methyl-5-hydroxy-6-methoxy-1,4-benzoquinone + H2O + NADP | cytosol | 1.14.13.- | kqv:B8P98_20240 | -
R08773 | O2 + 2-Polyprenyl-6-methoxyphenol ⇌ 2-Polyprenyl-6-methoxy-1,4-benzoquinone + H2O | cytosol | 1.14.13.- | kpn:KPN_03343 | -
rxn03397_c | 2-Octaprenyl-6-methoxy-1,4-benzoquinone + S-Adenosyl-L-methionine → 2-Octaprenyl-3-methyl-6-methoxy-1,4-benzoquinone + S-Adenosyl-homocysteine + H+ | cytosol | 2.1.1.201 | sap:Sulac_2345 or halg:HUG10_01015 or kpn:KPN_04329 | -
2-Octaprenyl-3-Methyl-6-Methoxy-1,4-Benzoquinone ,Nadph2:Oxygen Oxidoreductase | NADPH + O2 + 3 H+ + 2-Octaprenyl-3-methyl-6-methoxy-1,4-benzoquinone → 2-Octaprenyl-3-methyl-5-hydroxy-6-methoxy-1,4-benzoquinone + H2O + NADP | cytosol | 1.14.13.- | kqv:B8P98_20240 | -
RXN-2562 | delta-Tocopherol + S-Adenosyl-L-methionine → beta-Tocopherol + S-Adenosyl-homocysteine + H+ | cytosol | 2.1.1.95 | sphb:EP837_02656 or moc:BB934_00915 | -
S-adenosyl-L-methionine:gamma-tocopherol 5-O-methyltransferase | gamma-Tocopherol + S-Adenosyl-L-methionine → Vitamin E + S-Adenosyl-homocysteine + H+ | cytosol | 2.1.1.95 | sphb:EP837_02656 or moc:BB934_00915 | -
Menf | Chorismate ⇌ Isochorismate | cytosol | 5.4.4.2, 5.4.99.6 | kpn:KPN_00611 or kpz:KPNIH27_17825 or obt:OPIT5_19020 | -
Sephchc Synthase | 2-Oxoglutarate + H+ + Isochorismate → CO2 + 2-Succinyl-5-enolpyruvyl-6-hydroxy-3-cyclohexene-1-carboxylate | cytosol | 2.2.1.9 | kpe:KPK_1487 | -
5-Enolpyruvoyl-6-Hydroxy-2-Succinylcyclohex-3-Ene-1-Carboxylate Pyruvate-Lyase [(1R,6R)-6-Hydroxy-2-Succinylcyclohexa-2,4-Diene-1-Carboxylate-Forming] | 2-Succinyl-5-enolpyruvyl-6-hydroxy-3-cyclohexene-1-carboxylate → Pyruvate + SHCHC | cytosol | 4.2.99.20 | kpn:KPN_02661 or lpil:LIP_2424 | -
(1R,6R)-6-hydroxy-2-succinylcyclohexa-2,4-diene-1-carboxylate hydrolyase (2-succinylbenzoate-forming) | SHCHC → Succinylbenzoate + H2O | cytosol | 4.2.1.113 | rhk:Kim5_CH00056 or kqv:B8P98_08485 | -
O-Succinylbenzoate:CoA ligase (AMP-forming) | Succinylbenzoate + ATP + CoA → Succinylbenzoyl-CoA + PPi + AMP + H+ | cytosol | 6.2.1.26 | kpn:KPN_02658 | -
Naphthoate Synthase | Succinylbenzoyl-CoA + H+ ⇌ H2O + 1,4-Dihydroxy-2-naphthoyl-CoA | cytosol | 4.1.3.36 | kva:Kvar_1393 | -
1,4-dihydroxy-2-naphthoyl-CoA hydrolase | 1,4-Dihydroxy-2-naphthoyl-CoA + H2O → 1-4-Dihydroxy-2-naphthoate + CoA + H+ | cytosol | 3.1.2.28 | kqu:AVR78_19880 or ege:EM595_0480 or amq:AMETH_6201 | -
rxn04673 | Phytyl diphosphate + 1-4-Dihydroxy-2-naphthoate → Demethylphylloquinone + CO2 + PPi + 2 H+ | cytosol | 2.5.1.- | kpn:KPN_04225 | -
rxn04674 | Demethylphylloquinone + S-Adenosyl-L-methionine → Vitamin K1 + S-Adenosyl-homocysteine + H+ | cytosol | 2.1.1.163 | sap:Sulac_2345 or halg:HUG10_01015 or kpn:KPN_04329 | -
4-hydroxy-3-polyprenylbenzoate carboxy-lyase | 2-Polyprenylphenol + CO2 ⇌ 4-Hydroxy-3-polyprenylbenzoate + H+ | cytosol | 4.1.1.- | kpn:KPN_03098 or kpe:KPK_1443 or eae:EAE_08035 or kpn:KPN_01161 | -
Polyisopentenylpyrolinate:4-hydroxybenzoate nonaprenyltransferase | Polyprenyl diphosphate + 4-Hydroxybenzoate ⇌ PPi + H+ + 4-Hydroxy-3-polyprenylbenzoate | cytosol | 2.5.1.-, 2.5.1.39 | kpn:KPN_04428 | -
Tyrosine Transaminase | 2-Oxoglutarate + L-Tyrosine ⇌ p-hydroxyphenylpyruvate + L-Glutamate | cytosol | 2.6.1.1, 2.6.1.5, 2.6.1.57 | kpn:KPN_00955 or cku:UL82_00420 or kpn:KPN_02477 or kpn:KPN_04441 | -
4-Hydroxyphenylpyruvate-Dioxygenase-Rxn.E | O2 + p-hydroxyphenylpyruvate → Homogentisate + CO2 | cytosol | 1.13.11.27 | ppru:FDP22_11935 or kqv:B8P98_11750 | -
chorismate pyruvate-lyase (4-hydroxybenzoate-forming) | Chorismate → Pyruvate + 4-Hydroxybenzoate | cytosol | 4.1.3.40 | ebu:CUC76_13955 | -
All-Trans-Octaprenyl-Diphosphate:4-Hydroxybenzoate 3-Octaprenyltransferase | 4-Hydroxybenzoate + Farnesylfarnesylgeraniol → 3-Octaprenyl-4-hydroxybenzoate + PPi + H+ | cytosol | 2.5.1.-, 2.5.1.39 | kpn:KPN_04428 | -
R08588 | Dehypoxanthine futalosine → Cyclic de-hypoxanthine futalosine + 2 H+ | cytosol | 1.21.-.- | tts:Ththe16_1102 | -
rxn03394 | 2-Octaprenylphenol + NADPH + O2 + H+ → 2-Octaprenyl-6-hydroxyphenol + H2O + NADP | cytosol | 1.14.13.- | kpn:KPN_03342 | -
2-polyprenylphenol,NADPH:oxygen oxidoreductase (6-hydroxylating) | NADPH + O2 + H+ + 2-Polyprenylphenol ⇌ H2O + NADP + 3-Polyprenylcatechol | cytosol | - | kpn:KPN_03342 | -
4-Hydroxybenzoyl-CoA hydrolase | 4-Hydroxybenzoyl-CoA + H2O → CoA + H+ + 4-Hydroxybenzoate | cytosol | 3.1.2.23 | pfl:PFL_4762 or sclo:SCLO_1003250 | -

Genes: sphm:G432_17560, kqv:B8P98_08580, xac:XAC2377, dcb:C3Y92_02470, tar:TALC_00982, kqu:AVR78_19880, ege:EM595_0480, amq:AMETH_6201, sap:Sulac_2345, halg:HUG10_01015, kpn:KPN_04329, sphb:EP837_02656, moc:BB934_00915, kpn:KPN_04225, dgi:Desgi_2643, dat:HRM2_16600, kqv:B8P98_24360, kpn:KPN_04605, del:DelCs14_3722, kpu:KP1_2015, meth:MBMB1_1731, cvi:CV_0290, bcz:BCE33L3128, esj:SJ05684_b55300, sals:SLNWT_0999, kpn:KPN_00611, kpz:KPNIH27_17825, obt:OPIT5_19020, kpn:KPN_03098, kpe:KPK_1443, eae:EAE_08035, kpn:KPN_01161, rhk:Kim5_CH00056, kqv:B8P98_08485, kpn:KPN_00955, cku:UL82_00420, kpn:KPN_02477, kpn:KPN_04441, ppru:FDP22_11935, kqv:B8P98_11750, ebu:CUC76_13955, kpn:KPN_02661, lpil:LIP_2424, kpe:KPK_1487, kpn:KPN_03343, kqv:B8P98_20240, kva:Kvar_1393, tts:Ththe16_1102, kpn:KPN_03342, kpn:KPN_02658, pfl:PFL_4762, sclo:SCLO_1003250, kpn:KPN_04428